CTP biosynthesis via de novo pathway in Kineococcus aurantiacus

Class: Pyrimidine metabolism. Proteins placed by automatic annotation (unreviewed entries).

Sub-pathway: UDP from UMP (UMPK route)
Step 1 of 1: UMP kinase (EC 2.7.4.22). Genes: pyrH (BJ968_003831, A0A7Y9J2K3)
  UMP + ATP = UDP + ADP [RHEA:24400]

Sub-pathway: CTP from UDP
Step 2 of 2: CTP synthase (glutamine hydrolyzing) (EC 6.3.4.2). Genes: pyrG (BJ968_000500, A0A7Y9AS17)
  UTP + L-glutamine + ATP + H2O = CTP + L-glutamate + ADP + phosphate + 2 H(+) [RHEA:26426]
  UTP + NH4(+) + ATP = CTP + ADP + phosphate + 2 H(+) [RHEA:16597]
  L-glutamine + H2O = L-glutamate + NH4(+) [RHEA:15889]
